MapMan bin: Protein modification > phosphorylation > protein kinase (BUD32)
Species: Cucumis sativus
Database: MapMan bin assignment (MapMan store resource 536)
Identifier: 18.4.9
Parent bin: Protein modification > phosphorylation

Genes assigned to this bin (1):
- csav3_1g039420
